AGORA2 Bacteroides thetaiotaomicron ERR1022459: Aminosugar metabolism
Organism: Bacteroides thetaiotaomicron ERR1022459
18 reactions and 40 genes.

- N-acetyl-D-galactosamine + ATP => N-Acetyl-D-galactosamine 6-phosphate + ADP + H+ in the cytosol. N-acetylgalactosamine kinase (6-phosphate) (EC 2.7.1.157), no gene assigned.
- N-Acetyl-D-galactosamine 6-phosphate + H2O => Acetate + D-galactosamine-6-phosphate in the cytosol. N-acetylgalactosamine-6-phosphate amidohydrolase (EC 3.5.1.25), no gene assigned.
- D-galactosamine-6-phosphate + H2O => Ammonium + D-Tagatose 6-phosphate in the cytosol. Galactosamine-6-phosphate deaminase, no gene assigned.
- N,N-diacetylchitobiose + H2O <=> 2 N-acetyl-D-glucosamine in the cytosol. Hexosaminidase (EC 3.2.1.52), encoded by ERR1022459.contigs.RAST.CDS.1456 or ERR1022459.contigs.RAST.CDS.351 or ERR1022459.contigs.RAST.CDS.878 or ERR1022459.contigs.RAST.CDS.3572 or ERR1022459.contigs.RAST.CDS.2975 or ERR1022459.contigs.RAST.CDS.2227 or ERR1022459.contigs.RAST.CDS.4059 or ERR1022459.contigs.RAST.CDS.882 or ERR1022459.contigs.RAST.CDS.350 or ERR1022459.contigs.RAST.CDS.2339 or ERR1022459.contigs.RAST.CDS.2061 or ERR1022459.contigs.RAST.CDS.4818 or ERR1022459.contigs.RAST.CDS.1024 or ERR1022459.contigs.RAST.CDS.2067 or ERR1022459.contigs.RAST.CDS.3040 or ERR1022459.contigs.RAST.CDS.4550.
- N-acetyl-D-glucosamine <=> N-acetyl-D-mannosamine in the cytosol. N-Acetylglucosamine 2-Epimerase (EC 5.1.3.8), encoded by ERR1022459.contigs.RAST.CDS.3721 or ERR1022459.contigs.RAST.CDS.3565 or ERR1022459.contigs.RAST.CDS.3738.
- H2O + UDP-N-acetyl-alpha-D-glucosamine(2-) <=> N-acetyl-D-mannosamine + H+ + UDP in the cytosol. UDP-N-acetyl-D-glucosamine 2-epimerase (Hydrolysis) (EC 3.2.1.183, 5.1.3.14, 5.1.3.7), encoded by ERR1022459.contigs.RAST.CDS.5019 or ERR1022459.contigs.RAST.CDS.1768 or ERR1022459.contigs.RAST.CDS.4390 or ERR1022459.contigs.RAST.CDS.679.
- N-acetyl-D-glucosamine + ATP => N-acetyl-D-glucosamine 6-phosphate(2-) + ADP + H+ in the cytosol. N-Acetylglucosamine Kinase (EC 2.7.1.59), no gene assigned.
- N-acetyl-D-glucosamine 6-phosphate(2-) + H2O => Acetate + D-Glucosamine 6-phosphate in the cytosol. N-Acetylglucosamine-6-Phosphate Deacetylase (EC 3.5.1.25), encoded by ERR1022459.contigs.RAST.CDS.507 or ERR1022459.contigs.RAST.CDS.3581 or ERR1022459.contigs.RAST.CDS.506.
- D-Glucosamine 6-phosphate + H2O => D-Fructose 6-phosphate + Ammonium in the cytosol. Glucosamine-6-Phosphate Deaminase (EC 3.5.99.6), encoded by ERR1022459.contigs.RAST.CDS.3582 or ERR1022459.contigs.RAST.CDS.4227 or ERR1022459.contigs.RAST.CDS.3234.
- D-Fructose 6-phosphate + L-glutamine => D-Glucosamine 6-phosphate + L-glutamate in the cytosol. Glutamine-Fructose-6-Phosphate Transaminase (EC 2.6.1.16), encoded by ERR1022459.contigs.RAST.CDS.1117.
- ATP + D-Glucosamine => ADP + D-Glucosamine 6-phosphate + H+ in the cytosol. Hexokinase (D-Glucosamine:ATP) (EC 2.7.1.1, 2.7.1.8), no gene assigned.
- N-Acetyl-D-glucosamine 1-phosphate + H+ + UTP => Diphosphate + UDP-N-acetyl-alpha-D-glucosamine(2-) in the cytosol. UDP-N-Acetylglucosamine Diphosphorylase (EC 2.7.7.23), no gene assigned.
- UDP-N-acetyl-alpha-D-glucosamine(2-) <=> UDP-N-acetyl-D-mannosamine in the cytosol. UDP-N-acetylglucosamine 2-epimerase (EC 5.1.3.14), encoded by ERR1022459.contigs.RAST.CDS.1768 or ERR1022459.contigs.RAST.CDS.5019 or ERR1022459.contigs.RAST.CDS.4390 or ERR1022459.contigs.RAST.CDS.679.
- H2O + 2 NAD+ + UDP-N-acetyl-D-mannosamine => 3 H+ + 2 NADH + UDP-N-acetyl-D-mannosaminouronate in the cytosol. UDP-N-acetyl-D-mannosamine oxidoreductase (EC 1.1.1.336), encoded by ERR1022459.contigs.RAST.CDS.5018.
- UDP-N-acetyl-alpha-D-glucosamine(2-) <=> UDP-N-acetyl-D-galactosamine(2-) in the cytosol. UDP-N-Acetylglucosamine 4-Epimerase (EC 5.1.3.7), encoded by ERR1022459.contigs.RAST.CDS.4522 or ERR1022459.contigs.RAST.CDS.5081 or ERR1022459.contigs.RAST.CDS.1757 or ERR1022459.contigs.RAST.CDS.1742 or ERR1022459.contigs.RAST.CDS.366.
- (R)-3-Hydroxytetradecanoyl-[acyl-carrier protein] + UDP-N-acetyl-alpha-D-glucosamine(2-) <=> acyl carrier protein + UDP-3-O-(3-hydroxytetradecanoyl)-N-acetylglucosamine in the cytosol. UDP-N-acetylglucosamine acyltransferase (EC 2.3.1.129), encoded by ERR1022459.contigs.RAST.CDS.3148 or ERR1022459.contigs.RAST.CDS.4568.
- Phosphoenolpyruvate + UDP-N-acetyl-alpha-D-glucosamine(2-) <=> phosphate + UDP-N-acetyl-3-O-(1-carboxyvinyl)-D-glucosamine in the cytosol. UDP-N-acetylglucosamine 1-carboxyvinyltransferase (EC 2.5.1.7), encoded by ERR1022459.contigs.RAST.CDS.904.
- UDP-D-galactose(2-) => UDP-D-galacto-1,4-furanose in the cytosol. UDPgalactopyranose mutase (EC 5.4.99.9), encoded by ERR1022459.contigs.RAST.CDS.3523.